Glycolysis in Eikenella corrodens KCOM 3110

Genome GCF_003990355.1 (Betaproteobacteria); 8 of 18 orthologous groups present.

- Pgi, Glucose-6-phosphate isomerase (COG0166; EC 5.3.1.9): ELB75_RS02030 (WP_126982522.1, 549 aa)
  alpha-D-glucose 6-phosphate = beta-D-fructose 6-phosphate
- RbsK, 6-phosphofructokinase, ribokinase family (COG0524; EC 2.7.1.11): ELB75_RS07815 (WP_126983446.1, 293 aa)
  beta-D-fructose 6-phosphate + ATP = beta-D-fructose 1,6-bisphosphate + ADP + H(+)
- Fba, Fructose bisphosphate aldolase, class II (COG0191; EC 4.1.2.13): ELB75_RS03955 (WP_126982804.1, 355 aa)
  beta-D-fructose 1,6-bisphosphate = D-glyceraldehyde 3-phosphate + dihydroxyacetone phosphate
- TpiA, Triosephosphate isomerase (COG0149; EC 5.3.1.1): ELB75_RS04345 (WP_126982870.1, 247 aa)
  D-glyceraldehyde 3-phosphate = dihydroxyacetone phosphate
- GapA, Glyceraldehyde-3-phosphate dehydrogenase (COG0057; EC 1.2.1.12): ELB75_RS06070 (WP_126983155.1, 342 aa)
  D-glyceraldehyde 3-phosphate + phosphate + NAD(+) = (2R)-3-phospho-glyceroyl phosphate + NADH + H(+)
- Pgk, 3-phosphoglycerate kinase (COG0126; EC 2.7.2.3): ELB75_RS01565 (WP_126982450.1, 393 aa)
  (2R)-3-phosphoglycerate + ATP = (2R)-3-phospho-glyceroyl phosphate + ADP
- GpmI, Phosphoglycerate mutase, BPG-independent (COG0696; EC 5.4.2.12): ELB75_RS09780 (WP_126984282.1, 506 aa)
  (2R)-2-phosphoglycerate = (2R)-3-phosphoglycerate
- Eno, Enolase (COG0148; EC 4.2.1.11): ELB75_RS04695 (WP_126982931.1, 428 aa)
  (2R)-2-phosphoglycerate = phosphoenolpyruvate + H2O
Not found in this genome: Glk (COG0837), Hxk (COG5026), OxdD (COG2140), PfkA (COG0205), Pfk2 (COG4809), Fba1 (COG3588), FbaB (COG1830), GpmA (COG0588), ApgM (COG3635), PykF (COG0469)
